Organism: Tripterygium wilfordii
Source: MapMan bin assignment (PLAZA 5.0)

Genes assigned to this bin (2):
- TWI23G1116
- TWI14G0499

MapMan bin: Protein translocation > chloroplast > outer envelope TOC translocation system > receptor GTPase (Toc33/Toc34)
Identifier: 23.1.2.3
Parent bin: Protein translocation > chloroplast > outer envelope TOC translocation system
